EMBL GEMs Desulfuromonas thiophila DSM 8987: Amino Acid Metabolism
Organism: Desulfuromonas thiophila DSM 8987
10 reactions and 10 genes.
The model file names no subsystems; reactions are grouped by the subsystem or pathway that their identifiers have in BiGG, VMH, KEGG or MetaCyc, so a group may be only a fragment of its pathway.

1. Citramalate synthase (CITMS)
   Acetyl-CoA + H2O + Pyruvate -> CoA + H+ + Citramalate  (cytosol)
   Genes: WP_092076210.1

2. Citramalate dehydratase (CITCIa)
   Citramalate <-> H2O + Citraconate  (cytosol)
   Genes: WP_092077214.1 and WP_092077216.1

3. 3-methylmalate hydratase (CITCIb), EC 4.2.1.35
   H2O + Citraconate <-> D-erythro-3-Methylmalate  (cytosol)
   Genes: WP_092077214.1 and WP_092077216.1

4. 3-methylmalate dehydrogenase (3MMD), EC 1.1.1
   NAD+ + D-erythro-3-Methylmalate -> H+ + NADH + 2-methyl-3-oxosuccinate  (cytosol)
   Genes: WP_092077462.1

5. 2-methyl-3-oxosuccinate decarboxylation (MOSDC), EC 4.1.1.3
   H+ + 2-methyl-3-oxosuccinate -> 2-Oxobutanoate + CO2  (cytosol)
   Genes: none (spontaneous)

6. Glutamate synthase (Ferredoxin) (GLUSz)
   2-Oxoglutarate + L-Glutamine + 2 H+ + Ferredoxin (reduced form 4:2) -> 2 L-Glutamate + Ferredoxin (oxidized form 4:2)  (cytosol)
   Genes: WP_092076490.1

7. Ornithine transacetylase (ORNTAC), EC 2.3.1.35
   N2-Acetyl-L-ornithine + L-Glutamate <-> N-Acetyl-L-glutamate + Ornithine  (cytosol)
   Genes: WP_092079614.1

8. LL-diaminopimelate aminotransferase (LDAPAT), EC 2.6.1.83
   LL-2,6-Diaminoheptanedioate + 2-Oxoglutarate -> L-Glutamate + H+ + H2O + 2,3,4,5-Tetrahydrodipicolinate  (cytosol)
   Genes: WP_092076589.1

9. Phenylacetate-CoA ligase (hydroxyphenylacetate) (PACCOAL2), EC 6.2.1.-
   ATP + CoA + 4-Hydroxyphenylacetate -> AMP + Diphosphate + 4 Hydroxyphenylacetyl CoA C29H42N7O18P3S  (cytosol)
   Genes: WP_092077064.1 or WP_092077438.1 or WP_092078913.1

10. Phenylacetate-CoA ligase (indoleacetate) (PACCOAL3)
   ATP + CoA + Indole 3 acetate -> AMP + Diphosphate + S-2-(indol-3-yl)acetyl-CoA  (cytosol)
   Genes: WP_092077064.1 or WP_092077438.1 or WP_092078913.1

Genes: WP_092077462.1, WP_092077214.1, WP_092077216.1, WP_092076210.1, WP_092076490.1, WP_092076589.1, WP_092079614.1, WP_092077064.1, WP_092077438.1, WP_092078913.1